Regulon: LOC104800853 targets
Species: Tarenaya hassleriana
Database: PlantRegMap
Product: LOB domain-containing protein 2
Method: promoter motif matches that lie in conserved elements or pass the FunTFBS conservation filter

Targets with a functional binding site (FunTFBS) (51):
LOC104803996 LOC104801888 LOC104813813 LOC104805134 LOC104818460 LOC104822841 LOC104825305 LOC104818740 LOC104806409 LOC104811287 LOC104808178 LOC104821373 LOC104821013 LOC104810894 LOC104813782 LOC104825722 LOC104808747 LOC104804180 LOC104798961 LOC104827224 LOC104803194 LOC104806530 LOC104799608 LOC104802568 LOC104823764
LOC104806161 LOC104813385 LOC104800213 LOC104802827 LOC104809226 LOC104807967 LOC104809551 LOC104806407 LOC104820355 LOC104801245 LOC104814805 LOC104818390 LOC104801705 LOC104800230 LOC104815543 LOC104822728 LOC104802469 LOC104821324 LOC104809587 LOC104817013 LOC104810782 LOC104806789 LOC104813812 LOC104822005 LOC104818523
LOC104810160

Targets with a motif in a conserved element (398):
LOC104798416, LOC104798432, LOC104798504, LOC104798512, LOC104798540, LOC104798555, LOC104798558, LOC104798572, LOC104798675, LOC104798804, LOC104798860, LOC104798861, LOC104798945, LOC104798974, LOC104799322, LOC104799376, LOC104799471, LOC104799510, LOC104799532, LOC104799701, LOC104799964, LOC104800071, LOC104800097, LOC104800118, LOC104800128,
LOC104800364, LOC104800394, LOC104800476, LOC104800502, LOC104800589, LOC104800598, LOC104800615, LOC104800677, LOC104800746, LOC104800843, LOC104800908, LOC104800979, LOC104800992, LOC104801005, LOC104801159, LOC104801200, LOC104801209, LOC104801212, LOC104801254, LOC104801409, LOC104801458, LOC104801531, LOC104801571, LOC104801854, LOC104801941,
LOC104802077, LOC104802091, LOC104802269, LOC104802271, LOC104802288, LOC104802438, LOC104802456, LOC104802464, LOC104802487, LOC104802501, LOC104802529, LOC104802566, LOC104802607, LOC104802684, LOC104802761, LOC104802789, LOC104802806, LOC104802873, LOC104802927, LOC104802959, LOC104803077, LOC104803140, LOC104803216, LOC104803239, LOC104803330,
LOC104803504, LOC104803571, LOC104804108, LOC104804192, LOC104804215, LOC104804218, LOC104804388, LOC104804531, LOC104804582, LOC104804585, LOC104804650, LOC104804828, LOC104804968, LOC104805050, LOC104805090, LOC104805216, LOC104805293, LOC104805347, LOC104805579, LOC104805920, LOC104805942, LOC104805953, LOC104806012, LOC104806062, LOC104806296,
LOC104806454, LOC104806464, LOC104806482, LOC104806517, LOC104806556, LOC104806637, LOC104806874, LOC104806946, LOC104807036, LOC104807164, LOC104807304, LOC104807341, LOC104807342, LOC104807423, LOC104807553, LOC104807560, LOC104807591, LOC104807700, LOC104808023, LOC104808042, LOC104808152, LOC104808209, LOC104808227, LOC104808384, LOC104808428,
LOC104808471, LOC104808722, LOC104808728, LOC104808828, LOC104808868, LOC104808881, LOC104808977, LOC104809006, LOC104809176, LOC104809318, LOC104809442, LOC104809511, LOC104809571, LOC104809659, LOC104809679, LOC104809775, LOC104809791, LOC104809847, LOC104809871, LOC104809909, LOC104809940, LOC104809959, LOC104809962, LOC104809977, LOC104810078,
LOC104810168, LOC104810187, LOC104810329, LOC104810346, LOC104810388, LOC104810464, LOC104810535, LOC104810695, LOC104810757, LOC104810799, LOC104810826, LOC104810830, LOC104811168, LOC104811280, LOC104811381, LOC104811605, LOC104811627, LOC104811644, LOC104811714, LOC104811866, LOC104811867, LOC104811891, LOC104812006, LOC104812126, LOC104812129,
LOC104812141, LOC104812317, LOC104812318, LOC104812365, LOC104812395, LOC104812396, LOC104812413, LOC104812557, LOC104812666, LOC104812691, LOC104812694, LOC104812752, LOC104812753, LOC104812814, LOC104812836, LOC104812919, LOC104813028, LOC104813130, LOC104813322, LOC104813425, LOC104813426, LOC104813431, LOC104813432, LOC104813534, LOC104813556,
LOC104813642, LOC104813681, LOC104813728, LOC104813735, LOC104813851, LOC104813883, LOC104813885, LOC104813995, LOC104813996, LOC104814021, LOC104814090, LOC104814167, LOC104814279, LOC104814284, LOC104814494, LOC104814496, LOC104814509, LOC104814744, LOC104814783, LOC104814785, LOC104814860, LOC104814861, LOC104814902, LOC104815010, LOC104815072,
LOC104815077, LOC104815078, LOC104815126, LOC104815437, LOC104815702, LOC104815723, LOC104815770, LOC104815902, LOC104815924, LOC104815934, LOC104815935, LOC104815941, LOC104815942, LOC104816257, LOC104816284, LOC104816288, LOC104816292, LOC104816409, LOC104816803, LOC104816826, LOC104817007, LOC104817108, LOC104817237, LOC104817462, LOC104817684,
LOC104817825, LOC104817826, LOC104817827, LOC104817915, LOC104818030, LOC104818032, LOC104818054, LOC104818196, LOC104818222, LOC104818354, LOC104818392, LOC104818436, LOC104818458, LOC104818505, LOC104818632, LOC104818640, LOC104818662, LOC104818700, LOC104818703, LOC104818792, LOC104818802, LOC104819064, LOC104819171, LOC104819346, LOC104819509,
LOC104819519, LOC104819665, LOC104819681, LOC104819724, LOC104819783, LOC104819858, LOC104820013, LOC104820190, LOC104820291, LOC104820298, LOC104820342, LOC104820346, LOC104820449, LOC104820539, LOC104820609, LOC104820660, LOC104820675, LOC104820724, LOC104820749, LOC104820875, LOC104820877, LOC104820901, LOC104820926, LOC104820978, LOC104821037,
LOC104821099, LOC104821186, LOC104821203, LOC104821313, LOC104821333, LOC104821486, LOC104821522, LOC104821537, LOC104821558, LOC104821561, LOC104821642, LOC104821799, LOC104821801, LOC104821822, LOC104821991, LOC104821994, LOC104822074, LOC104822175, LOC104822240, LOC104822261, LOC104822293, LOC104822298, LOC104822399, LOC104822473, LOC104822493,
LOC104822576, LOC104822725, LOC104822767, LOC104822781, LOC104822827, LOC104823077, LOC104823193, LOC104823257, LOC104823277, LOC104823324, LOC104823361, LOC104823778, LOC104823831, LOC104823842, LOC104823863, LOC104823904, LOC104823905, LOC104824095, LOC104824150, LOC104824159, LOC104824175, LOC104824230, LOC104824541, LOC104824542, LOC104824554,
LOC104824561, LOC104824589, LOC104824645, LOC104824738, LOC104824787, LOC104824808, LOC104824871, LOC104825155, LOC104825301, LOC104825311, LOC104825342, LOC104825729, LOC104825805, LOC104825891, LOC104825965, LOC104826245, LOC104826288, LOC104826459, LOC104826597, LOC104826631, LOC104826728, LOC104826729, LOC104826907, LOC104826923, LOC104826924,
LOC104826990, LOC104827016, LOC104827018, LOC104827064, LOC104827077, LOC104827130, LOC104827223, LOC104827232, LOC104827336, LOC104827399, LOC104827476, LOC104827541, LOC104827603, TRNAD-GUC, TRNAE-CUC, TRNAF-GAA, TRNAG-CCC, TRNAG-GCC, TRNAI-AAU, TRNAM-CAU, TRNAP-AGG, TRNAV-UAC, TRNAY-GUA
